L-histidine degradation into L-glutamate in Fictibacillus aquaticus

Class: Amino-acid degradation. Proteins placed by automatic annotation (unreviewed entries).

Sub-pathway: N-formimidoyl-L-glutamate from L-histidine
Step 1 of 3: histidine ammonia-lyase (EC 4.3.1.3). Genes: hutH (CGZ90_07040, A0A235FFA8)
  L-histidine = trans-urocanate + NH4(+) [RHEA:21232]
Step 2 of 3: urocanate hydratase (EC 4.2.1.49). Genes: hutU (CGZ90_07035, A0A235FF62)
  4-imidazolone-5-propanoate = trans-urocanate + H2O [RHEA:13101]
Step 3 of 3: imidazolonepropionase (EC 3.5.2.7). Genes: hutI (CGZ90_07030, A0A235FEJ0)
  4-imidazolone-5-propanoate + H2O = N-formimidoyl-L-glutamate [RHEA:23660]
